# Phenylalanine, tyrosine and tryptophan biosynthesis - Natronobacterium gregoryi
KEGG pathway nge00400
Organism: Natronobacterium gregoryi (Prokaryotes > Archaea > Methanobacteriota > Natronobacterium)
Genes are placed on KEGG's reference pathway by orthology. The organism may not use every step.
Class: Metabolism > Amino acid metabolism

[Tryptophan biosynthesis, chorismate => tryptophan (module M00023, complete in this genome)]
(1) Chorismate => Anthranilate. Chorismate + Ammonia <=> Anthranilate + Pyruvate + H2O (R00985, EC 4.1.3.27). Catalysed by anthranilate synthase component I: Natgr_0946, Natgr_3762; anthranilate synthase component II: Natgr_0945, Natgr_3763. Alternatively: Chorismate + L-Glutamine <=> Anthranilate + Pyruvate + L-Glutamate (R00986, EC 4.1.3.27). Catalysed by anthranilate synthase component I: Natgr_0946, Natgr_3762; anthranilate synthase component II: Natgr_0945, Natgr_3763.
(2) Anthranilate <=> N-(5-Phospho-D-ribosyl)anthranilate. N-(5-Phospho-D-ribosyl)anthranilate + Diphosphate <=> Anthranilate + 5-Phospho-alpha-D-ribose 1-diphosphate (R01073, EC 2.4.2.18). Catalysed by anthranilate phosphoribosyltransferase: Natgr_3760.
(3) N-(5-Phospho-D-ribosyl)anthranilate <=> 1-(2-Carboxyphenylamino)-1-deoxy-D-ribulose 5-phosphate (R03509, EC 5.3.1.24). Catalysed by phosphoribosylanthranilate isomerase: Natgr_3761.
(4) 1-(2-Carboxyphenylamino)-1-deoxy-D-ribulose 5-phosphate <=> Indoleglycerol phosphate. 1-(2-Carboxyphenylamino)-1-deoxy-D-ribulose 5-phosphate <=> Indoleglycerol phosphate + CO2 + H2O (R03508, EC 4.1.1.48). Catalysed by indole-3-glycerol phosphate synthase: Natgr_0764.
(5) Indoleglycerol phosphate <=> L-Tryptophan. L-Serine + Indoleglycerol phosphate <=> L-Tryptophan + D-Glyceraldehyde 3-phosphate + H2O (R02722, EC 4.2.1.20). Catalysed by tryptophan synthase alpha chain: Natgr_0762; tryptophan synthase beta chain: Natgr_0763, Natgr_2704.

[Shikimate pathway, phosphoenolpyruvate + erythrose-4P => chorismate (module M00022, partly present)]
(1) Phosphoenolpyruvate + D-Erythrose 4-phosphate => 2-Dehydro-3-deoxy-D-arabino-heptonate 7-phosphate. Reaction R01826. No gene is listed for this step.
(2) 2-Dehydro-3-deoxy-D-arabino-heptonate 7-phosphate => 3-Dehydroquinate. Reaction R03083. No gene is listed for this step.
(3) 3-Dehydroquinate <=> 3-Dehydroshikimate. 3-Dehydroquinate <=> 3-Dehydroshikimate + H2O (R03084, EC 4.2.1.10). Catalysed by 3-dehydroquinate dehydratase I: Natgr_1039.
(4) 3-Dehydroshikimate <=> Shikimate. Shikimate + NADP+ <=> 3-Dehydroshikimate + NADPH + H+ (R02413, EC 1.1.1.25). Catalysed by shikimate dehydrogenase: Natgr_0948.
(5) Shikimate => Shikimate 3-phosphate. ATP + Shikimate <=> ADP + Shikimate 3-phosphate (R02412, EC 2.7.1.71). Catalysed by shikimate kinase: Natgr_3564.
(6) Shikimate 3-phosphate <=> 5-O-(1-Carboxyvinyl)-3-phosphoshikimate. Phosphoenolpyruvate + Shikimate 3-phosphate <=> Orthophosphate + 5-O-(1-Carboxyvinyl)-3-phosphoshikimate (R03460, EC 2.5.1.19). Catalysed by 3-phosphoshikimate 1-carboxyvinyltransferase: Natgr_3721.
(7) 5-O-(1-Carboxyvinyl)-3-phosphoshikimate => Chorismate. 5-O-(1-Carboxyvinyl)-3-phosphoshikimate <=> Chorismate + Orthophosphate (R01714, EC 4.2.3.5). Catalysed by chorismate synthase: Natgr_3719.

[Phenylalanine biosynthesis, chorismate => phenylpyruvate => phenylalanine (module M00024, partly present)]
(1) Chorismate <=> Prephenate (R01715, EC 5.4.99.5). Catalysed by chorismate mutase: Natgr_3563.
(2) Prephenate => Phenylpyruvate. Prephenate <=> Phenylpyruvate + H2O + CO2 (R01373, EC 4.2.1.51). Catalysed by prephenate dehydratase: Natgr_1390.
(3) Phenylpyruvate <=> L-Phenylalanine. L-Phenylalanine + 2-Oxoglutarate <=> Phenylpyruvate + L-Glutamate (R00694, EC 2.6.1.1, 2.6.1.9). Catalysed by aspartate aminotransferase: Natgr_0871, Natgr_2941; histidinol-phosphate aminotransferase: Natgr_3600.

[Tyrosine biosynthesis, chorismate => HPP => tyrosine (module M00025, partly present)]
(1) Chorismate <=> Prephenate. Reaction R01715 (Natgr_3563), as in step 1 of module M00024.
(2) Prephenate <=> 3-(4-Hydroxyphenyl)pyruvate. Prephenate + NAD+ <=> 3-(4-Hydroxyphenyl)pyruvate + CO2 + NADH + H+ (R01728, EC 1.3.1.12). Catalysed by prephenate dehydrogenase: Natgr_0227.
(3) 3-(4-Hydroxyphenyl)pyruvate <=> L-Tyrosine. L-Tyrosine + 2-Oxoglutarate <=> 3-(4-Hydroxyphenyl)pyruvate + L-Glutamate (R00734, EC 2.6.1.1, 2.6.1.9). Catalysed by aspartate aminotransferase: Natgr_0871, Natgr_2941; histidinol-phosphate aminotransferase: Natgr_3600.

[Further reactions]
  L-Arogenate => L-Phenylalanine. L-Arogenate <=> L-Phenylalanine + H2O + CO2 (R00691, EC 4.2.1.51). Catalysed by prephenate dehydratase: Natgr_1390.
  Indoleglycerol phosphate <=> Indole. Indoleglycerol phosphate <=> Indole + D-Glyceraldehyde 3-phosphate (R02340, EC 4.2.1.20). Catalysed by tryptophan synthase alpha chain: Natgr_0762; tryptophan synthase beta chain: Natgr_0763, Natgr_2704.
  Indole => L-Tryptophan. L-Serine + Indole <=> L-Tryptophan + H2O (R00674, EC 4.2.1.20). Catalysed by tryptophan synthase alpha chain: Natgr_0762; tryptophan synthase beta chain: Natgr_0763, Natgr_2704.
  6-Deoxy-5-ketofructose 1-phosphate + L-Aspartate 4-semialdehyde => 2-Amino-3,7-dideoxy-D-threo-hept-6-ulosonic acid. L-Aspartate 4-semialdehyde + 6-Deoxy-5-ketofructose 1-phosphate <=> 2-Amino-3,7-dideoxy-D-threo-hept-6-ulosonic acid + Hydroxypyruvaldehyde phosphate (R08568, EC 2.2.1.10). Catalysed by fructose-bisphosphate aldolase / 2-amino-3,7-dideoxy-D-threo-hept-6-ulosonate synthase: Natgr_0761.
  2-Amino-3,7-dideoxy-D-threo-hept-6-ulosonic acid => 3-Dehydroquinate. 2-Amino-3,7-dideoxy-D-threo-hept-6-ulosonic acid + H2O + NAD+ <=> 3-Dehydroquinate + Ammonia + NADH + H+ (R08569, EC 1.4.1.24). Catalysed by 3-dehydroquinate synthase II: Natgr_1033.

[Modules complete in this genome]
  Tryptophan biosynthesis, chorismate => tryptophan (M00023)
